Pathway: D-Amino acid metabolism - Yersinia frederiksenii
KEGG pathway yfr00470
Organism: Yersinia frederiksenii (Prokaryotes > Bacteria > Enterobacteria > Yersinia)
The steps and any description are KEGG's general ones. This genome's genes are matched to them by orthology.
Class: Metabolism > Metabolism of other amino acids

[Reactions]
L-Arginine <=> D-Arginine (R00567, EC 5.1.1.10). Catalysed by amino-acid racemase: AW19_1914.
L-Alanine <=> D-Alanine (R00401, EC 5.1.1.1). Catalysed by alanine racemase: alr (AW19_1075), alr (AW19_2852).
D-Alanine => D-Alanyl-D-alanine. ATP + 2 D-Alanine <=> ADP + Orthophosphate + D-Alanyl-D-alanine (R01150, EC 6.3.2.4). Catalysed by D-alanine-D-alanine ligase: ddlA (AW19_2193), ddlB (AW19_4013).
L-Glutamine <=> D-Glutamine (R00579, EC 5.1.1.10). Catalysed by amino-acid racemase: AW19_1914.
D-Glutamine => D-Glutamate. D-Glutamine + H2O <=> D-Glutamate + Ammonia (R01579, EC 3.5.1.2). Catalysed by glutaminase: glsA (AW19_2422), glsA (AW19_2694), glsA (AW19_950).
D-Glutamate => UDP-N-acetylmuramoyl-L-alanyl-D-glutamate. ATP + UDP-N-acetylmuramoyl-L-alanine + D-Glutamate <=> ADP + Orthophosphate + UDP-N-acetylmuramoyl-L-alanyl-D-glutamate (R02783, EC 6.3.2.9). Catalysed by UDP-N-acetylmuramoylalanine--D-glutamate ligase: murD (AW19_4009).
N-Acetyl-D-glutamate <=> N-Acetyl-L-glutamate (R13097, EC 5.1.1.25). Catalysed by L-Ala-D/L-Glu epimerase / N-acetyl-D-glutamate racemase: ycjG (AW19_1312).
L-Glutamate <=> D-Glutamate (R00260, EC 5.1.1.3). Catalysed by glutamate racemase: murI (AW19_3072).
L-Serine <=> D-Serine (R00589, EC 5.1.1.10). Catalysed by amino-acid racemase: AW19_1914.
L-Ornithine <=> D-Ornithine (R00672, EC 5.1.1.10). Catalysed by amino-acid racemase: AW19_1914.
D-Phenylalanine => Phenylpyruvate. D-Phenylalanine + H2O + Quinone <=> Phenylpyruvate + Ammonia + Hydroquinone (R01374, EC 1.4.5.1). Catalysed by D-amino-acid dehydrogenase: AW19_1074.
L-Cysteine <=> D-Cysteine (R00903, EC 5.1.1.10). Catalysed by amino-acid racemase: AW19_1914.
D-Cysteine => Pyruvate. D-Cysteine + H2O <=> Hydrogen sulfide + Ammonia + Pyruvate (R01874, EC 4.4.1.15). Catalysed by D-cysteine desulfhydrase: dcyD (AW19_901).
LL-2,6-Diaminoheptanedioate <=> meso-2,6-Diaminoheptanedioate (R02735, EC 5.1.1.7). Catalysed by diaminopimelate epimerase: dapF (AW19_3012).
meso-2,6-Diaminoheptanedioate => L-Lysine. meso-2,6-Diaminoheptanedioate <=> L-Lysine + CO2 (R00451, EC 4.1.1.20). Catalysed by diaminopimelate decarboxylase: lysA (AW19_2310).
L-Lysine <=> D-Lysine (R00460, EC 5.1.1.10). Catalysed by amino-acid racemase: AW19_1914.
